# Fluorobenzoate degradation - Rhodopseudomonas palustris BisB18
KEGG pathway rpc00364
Organism: Rhodopseudomonas palustris BisB18 (Prokaryotes > Bacteria > Alphaproteobacteria > Rhodopseudomonas)
Derived from the reference map by orthology, which does not show that the pathway is active here.
Class: Metabolism > Xenobiotics biodegradation and metabolism

Reactions:
  Bromoxynil => 3,5-Dibromo-4-hydroxybenzamide. Bromoxynil + H2O <=> 3,5-Dibromo-4-hydroxybenzamide (R07780, EC 4.2.1.84). Catalysed by nitrile hydratase subunit alpha: RPC_2748; nitrile hydratase subunit beta: RPC_2749.
  5-Fluoromuconolactone => 2-Maleylacetate. 5-Fluoromuconolactone + H2O <=> 2-Maleylacetate + Hydrofluoric acid (R08120, EC 3.1.1.45). Catalysed by carboxymethylenebutenolidase: RPC_0926.
  4-Fluoromuconolactone => 2-Maleylacetate. 4-Fluoromuconolactone + H2O <=> 2-Maleylacetate + Hydrofluoric acid (R08121, EC 3.1.1.45). Catalysed by carboxymethylenebutenolidase: RPC_0926.

Compounds on the reference map, across all species:
Catechol; 2-Maleylacetate; 2-Chlorobenzoate; 2-Fluorobenzoate; 3-Fluorobenzoate; 4-Chlorobenzoate; 4-Fluorobenzoate; 4-Fluorobenzoyl-CoA; 4-Hydroxybenzoyl-CoA; 3,5-Dibromo-4-hydroxybenzoate; Bromoxynil; 4-Chlorobenzoyl-CoA; 2,4-Dichlorobenzoate; 2,4-Dichlorobenzoyl-CoA; Fluorobenzene; 3,5-Dibromo-4-hydroxybenzamide; 2,6-Dibromophenol; 2,6-Dibromohydroquinone; 2-Bromomaleylacetate; 3-Fluorocatechol; 4-Fluorocatechol; 3-Fluoro-cis,cis-muconate; 2-Fluoro-cis,cis-muconate; 4-Fluoromuconolactone; 5-Fluoromuconolactone; 3-Fluorocyclohexadiene-cis,cis-1,2-diol-1-carboxylate; 5-Fluorocyclohexadiene-cis,cis-1,2-diol-1-carboxylate; 4-Fluorocyclohexadiene-cis,cis-1,2-diol-1-carboxylate; 6-Fluorocyclohexadiene-cis,cis-1,2-diol-1-carboxylate; 2-Fluorocyclohexadiene-cis,cis-1,2-diol-1-carboxylate; 4-Fluorocyclohexadiene-cis,cis-1,2-diol; 1-Fluorocyclohexadiene-cis,cis-1,2-diol

Related pathways:
  Benzoate degradation
